A KEGG organism pathway
Organism: Qipengyuania psychrotolerans (Prokaryotes > Bacteria > Alphaproteobacteria > Qipengyuania)
The steps and any description are KEGG's general ones. This genome's genes are matched to them by orthology.

Genes:
* K3166_09815: 16S ribosomal RNA [K01977]
* K3166_09845: 16S ribosomal RNA [K01977]
* K3166_09800: 23S ribosomal RNA [K01980]
* K3166_09830: 23S ribosomal RNA [K01980]
* rrf (K3166_09795): 5S ribosomal RNA [K01985]
* rrf (K3166_09825): 5S ribosomal RNA [K01985]
* rpsA (K3166_05045): 30S ribosomal protein S1 [K02945]
* rpsB (K3166_08070): 30S ribosomal protein S2 [K02967]
* rpsC (K3166_07415): 30S ribosomal protein S3 [K02982]
* rpsD (K3166_04955): 30S ribosomal protein S4 [K02986]
* rpsE (K3166_07360): 30S ribosomal protein S5 [K02988]
* rpsF (K3166_05185): 30S ribosomal protein S6 [K02990]
* rpsG (K3166_07465): 30S ribosomal protein S7 [K02992]
* rpsH (K3166_07375): 30S ribosomal protein S8 [K02994]
* rpsI (K3166_12685): 30S ribosomal protein S9 [K02996]
* rpsJ (K3166_07450): 30S ribosomal protein S10 [K02946]
* rpsK (K3166_07325): 30S ribosomal protein S11 [K02948]
* rpsL (K3166_07470): 30S ribosomal protein S12 [K02950]
* rpsM (K3166_07330): 30S ribosomal protein S13 [K02952]
* rpsN (K3166_07380): 30S ribosomal protein S14 [K02954]
* rpsO (K3166_02690): 30S ribosomal protein S15 [K02956]
* rpsP (K3166_05080): 30S ribosomal protein S16 [K02959]
* rpsQ (K3166_07400): 30S ribosomal protein S17 [K02961]
* rpsR (K3166_05180): 30S ribosomal protein S18 [K02963]
* rpsS (K3166_07425): 30S ribosomal protein S19 [K02965]
* rpsT (K3166_10580): 30S ribosomal protein S20 [K02968]
* rpsU (K3166_09465): 30S ribosomal protein S21 [K02970]
* rplA (K3166_01940): 50S ribosomal protein L1 [K02863]
* rplB (K3166_07430): 50S ribosomal protein L2 [K02886]
* rplC (K3166_07445): 50S ribosomal protein L3 [K02906]
* rplD (K3166_07440): 50S ribosomal protein L4 [K02926]
* rplE (K3166_07385): 50S ribosomal protein L5 [K02931]
* rplF (K3166_07370): 50S ribosomal protein L6 [K02933]
* rplI (K3166_05175): 50S ribosomal protein L9 [K02939]
* rplJ (K3166_00770): 50S ribosomal protein L10 [K02864]
* rplK (K3166_01935): 50S ribosomal protein L11 [K02867]
* rplL (K3166_00765): 50S ribosomal protein L7/L12 [K02935]
* rplM (K3166_12680): 50S ribosomal protein L13 [K02871]
* rplN (K3166_07395): 50S ribosomal protein L14 [K02874]
* rplO (K3166_07350): 50S ribosomal protein L15 [K02876]
* rplP (K3166_07410): 50S ribosomal protein L16 [K02878]
* rplQ (K3166_07315): 50S ribosomal protein L17 [K02879]
* rplR (K3166_07365): 50S ribosomal protein L18 [K02881]
* rplS (K3166_05110): 50S ribosomal protein L19 [K02884]
* rplT (K3166_00090): 50S ribosomal protein L20 [K02887]
* rplU (K3166_03755): 50S ribosomal protein L21 [K02888]
* rplV (K3166_07420): 50S ribosomal protein L22 [K02890]
* K3166_07435: 50S ribosomal protein L23 [K02892]
* rplX (K3166_07390): 50S ribosomal protein L24 [K02895]
* K3166_06585: 50S ribosomal protein L25/general stress protein Ctc [K02897]
* rpmA (K3166_03760): 50S ribosomal protein L27 [K02899]
* rpmB (K3166_12525): 50S ribosomal protein L28 [K02902]
* rpmC (K3166_07405): 50S ribosomal protein L29 [K02904]
* rpmD (K3166_07355): 50S ribosomal protein L30 [K02907]
* rpmE (K3166_08010): 50S ribosomal protein L31 [K02909]
* rpmF (K3166_03925): 50S ribosomal protein L32 [K02911]
* rpmG (K3166_11360): 50S ribosomal protein L33 [K02913]
* rpmH (K3166_10695): 50S ribosomal protein L34 [K02914]
* rpmI (K3166_00085): 50S ribosomal protein L35 [K02916]
* ykgO (K3166_10780): type [K02919]

The pathway described above: Ribosome - Qipengyuania psychrotolerans
KEGG pathway qps03010
Class: Genetic Information Processing > Translation
